Amino acid metabolism > biosynthesis > glutamate family > glutamate-derived amino acids > ornithine > N-acetylglutamate-5-phosphate reductase
Setaria italica, MapMan bin assignment (PLAZA 5.0)

Identifier: 4.1.1.1.1.3
Parent bin: Amino acid metabolism > biosynthesis > glutamate family > glutamate-derived amino acids > ornithine

Genes assigned to this bin (1):
- Seita.9G167800
